Leucine biosynthesis

Organism: Helianthus annuus
Source: Plant Reactome R-HAN-1119540; GO: L-leucine biosynthetic process (GO:0009098)

Inferred computationally, by protein orthology, from the curated rice pathway; names of forms and residue numbers follow that pathway's proteins.

Part of: Amino acid biosynthesis

Steps, following the curated links (steps without a link are placed after those that make their inputs):

Reaction 1: 2-isopropylmalate synthase
Reaction: KIV + Ac-CoA + H2O => 2-isopropylmalate + CoA-SH
Compartment: cytosol
Catalysed by: Homologues of 2-isopropylmalate synthase B (LOC_OS11G04670.1), 2-isopropylmalate synthase activity (EC 2.3.3.13)
Where:
  KIV = 3-methyl-2-oxobutanoate
  Ac-CoA = acetyl-CoA(4-)
  2-isopropylmalate = (2S)-2-isopropylmalate(2-)
  CoA-SH = coenzyme A(4-)
  Homologues of 2-isopropylmalate synthase B (LOC_OS11G04670.1) = any of LOC110904430, LOC110905200, LOC110907927, LOC110907933, HanXRQr2_Chr11g0509021
Follows, from another pathway: dihydroxy-acid dehydratase (in Valine biosynthesis)
Leads to: step 2

Reaction 2: 3-isopropylmalate dehydratase
Reaction: 2-isopropylmalate => 3-isopropylmalate
Compartment: cytosol
Catalysed by: 3-isopropylmalate dehydratase, 3-isopropylmalate dehydratase activity (EC 4.2.1.33)
Where:
  3-isopropylmalate = (2R,3S)-3-isopropylmalate(2-)
  3-isopropylmalate dehydratase = any of Homologues of 3-isopropylmalate dehydratase large subunit 2 (LOC_OS02G03260.1), Homologues of 3-isopropylmalate dehydratase small subunit 2 (LOC_OS02G43830.1)
  Homologues of 3-isopropylmalate dehydratase large subunit 2 (LOC_OS02G03260.1) = any of LOC110878034, LOC110908498, LOC110908497
  Homologues of 3-isopropylmalate dehydratase small subunit 2 (LOC_OS02G43830.1) = any of LOC110899696, LOC110930663
Leads to: step 3

Reaction 3: 3-isopropylmalate dehydrogenase
Reaction: 3-isopropylmalate + NAD+ => 2-isopropyl-3-oxosuccinate + NADH + H+
Compartment: cytosol
Catalysed by: 3-isopropylmalate dehydrogenase [mitochondrial matrix], 3-isopropylmalate dehydrogenase activity (EC 1.1.1.85)
Where:
  2-isopropyl-3-oxosuccinate = (2S)-2-isopropyl-3-oxosuccinate(2-)
  3-isopropylmalate dehydrogenase = any of LOC110904842, Homologues of IDH (NAD) c (LOC_OS01G16900.1)
  Homologues of IDH (NAD) c (LOC_OS01G16900.1) = any of LOC110891265, LOC110881909

Reaction 4: Branched-chain amino acid aminotransferase
Reaction: KIC + L-Glu => L-Leu + 2OG
Compartment: cytosol
Catalysed by: LOC110867982, branched-chain-amino-acid:2-oxoglutarate transaminase activity (EC 2.6.1.42)
Where:
  KIC = 4-methyl-2-oxopentanoate
  L-Glu = L-glutamate(1-)
  L-Leu = L-leucine zwitterion
  2OG = 2-oxoglutarate(2-)

Participating genes (14): HanXRQr2_Chr11g0509021, LOC110867982, LOC110878034, LOC110881909, LOC110891265, LOC110899696, LOC110904430, LOC110904842, LOC110905200, LOC110907927, LOC110907933, LOC110908497, LOC110908498, LOC110930663